One subsystem of AGORA2 Bifidobacterium kashiwanohense DSM 21854, a genome-scale metabolic model of Bifidobacterium kashiwanohense DSM 21854, version 2.01: 9 reactions and 14 genes.

1. 2-dehydro-3-deoxy-6-phosphogalactonate aldolase, EC 4.1.2.21
   2-Dehydro-3-deoxy-D-galactonate 6-phosphate <=> Glyceraldehyde 3-phosphate + Pyruvate  (cytosol)
   Genes: g.239945.CDS.402

2. Tagatose-bisphosphate aldolase, EC 4.1.2.40
   D-Tagatose 1,6-biphosphate <=> Dihydroxyacetone phosphate + Glyceraldehyde 3-phosphate  (cytosol)

3. galactose-6-phosphate isomerase, EC 5.3.1.26
   6-Phospho-D-galactose <=> D-Tagatose 6-phosphate  (cytosol)
   Genes: g.239945.CDS.1678 or g.239945.CDS.1809

4. b-galactosidase, EC 3.2.1.23
   Water + Lactose => D-Galactose + D-glucose  (cytosol)
   Genes: (g.239945.CDS.1733 or g.239945.CDS.1052 or g.239945.CDS.702 or g.239945.CDS.568 or g.239945.CDS.1755 or g.239945.CDS.251) or (g.239945.CDS.702 or g.239945.CDS.1052 or g.239945.CDS.1733 or g.239945.CDS.1755 or g.239945.CDS.568 or g.239945.CDS.251)

5. Galactokinase, EC 2.7.1.6
   ATP + D-Galactose => ADP + D-galactopyranose 1-phosphate + proton  (cytosol)
   Genes: g.239945.CDS.538

6. Galactose-1-Phosphate Uridylyltransferase, EC 2.7.7.10, 2.7.7.64
   D-galactopyranose 1-phosphate + proton + UTP <=> Diphosphate + UDP-D-galactose(2-)  (cytosol)
   Genes: g.239945.CDS.845

7. UDPglucose 4-Epimerase, EC 5.1.3.2
   UDPglucose <=> UDP-D-galactose(2-)  (cytosol)
   Genes: g.239945.CDS.853 or g.239945.CDS.161

8. UDPglucose-Hexose-1-Phosphate Uridylyltransferase, EC 2.7.7.12
   D-galactopyranose 1-phosphate + UDPglucose <=> D-Glucose 1-phosphate + UDP-D-galactose(2-)  (cytosol)

9. UTP-Glucose-1-Phosphate Uridylyltransferase, EC 2.7.7.9
   D-Glucose 1-phosphate + proton + UTP <=> Diphosphate + UDPglucose  (cytosol)
   Genes: g.239945.CDS.555

Genes: g.239945.CDS.402, g.239945.CDS.1678, g.239945.CDS.1809, g.239945.CDS.538, g.239945.CDS.845, g.239945.CDS.555, g.239945.CDS.1733, g.239945.CDS.1052, g.239945.CDS.702, g.239945.CDS.568, g.239945.CDS.1755, g.239945.CDS.251, g.239945.CDS.853, g.239945.CDS.161

Subsystem: Galactose metabolism